A KEGG organism pathway
Organism: Blautia parvula (Prokaryotes > Bacteria > Clostridia > Blautia)
Projected from a reference pathway through KEGG orthologs, so not all of it need apply to this organism.

[Reactions]
* Chloroacetaldehyde => Chloroacetic acid. Chloroacetaldehyde + NAD+ + H2O <=> Chloroacetic acid + NADH + H+ (R05286, EC 1.2.1.3). Catalysed by aldehyde dehydrogenase (NAD+): LC508_07505.
* Chloroacetic acid => Glycolate. Chloroacetic acid + H2O <=> Glycolate + Hydrochloric acid (R05287, EC 3.8.1.2). Catalysed by 2-haloacid dehalogenase: LC508_05395.
* trans-3-Chloro-2-propene-1-ol => trans-3-Chloroallyl aldehyde. trans-3-Chloro-2-propene-1-ol + NAD+ <=> trans-3-Chloroallyl aldehyde + NADH + H+ (R05233, EC 1.1.1.1). Catalysed by acetaldehyde dehydrogenase / alcohol dehydrogenase: adhE (LC508_23200).
* trans-3-Chloroallyl aldehyde => trans-3-Chloroacrylic acid. trans-3-Chloroallyl aldehyde + H2O <=> trans-3-Chloroacrylic acid + 2 H+ (R05237, EC 1.2.1.3). Catalysed by aldehyde dehydrogenase (NAD+): LC508_07505.
* cis-3-Chloro-2-propene-1-ol => cis-3-Chloroallyl aldehyde. cis-3-Chloro-2-propene-1-ol + NAD+ <=> cis-3-Chloroallyl aldehyde + NADH + H+ (R05234, EC 1.1.1.1). Catalysed by acetaldehyde dehydrogenase / alcohol dehydrogenase: adhE.
* cis-3-Chloroallyl aldehyde => cis-3-Chloroacrylic acid. cis-3-Chloroallyl aldehyde + H2O <=> cis-3-Chloroacrylic acid + 2 H+ (R05238, EC 1.2.1.3). Catalysed by aldehyde dehydrogenase (NAD+): LC508_07505.

This pathway is Chloroalkane and chloroalkene degradation - Blautia parvula.
KEGG pathway blar00625
Class: Metabolism > Xenobiotics biodegradation and metabolism
